Carbohydrate metabolism > nucleotide sugar biosynthesis > UDP-L-arabinose biosynthesis
Hordeum vulgare, MapMan bin assignment (PLAZA 5.0)

Identifier: 3.13.7
Parent bin: Carbohydrate metabolism > nucleotide sugar biosynthesis
Child terms with annotated genes: Carbohydrate metabolism > nucleotide sugar biosynthesis > UDP-L-arabinose biosynthesis > UDP-D-xylose 4-epimerase (3); Carbohydrate metabolism > nucleotide sugar biosynthesis > UDP-L-arabinose biosynthesis > salvage biosynthesis (2); Carbohydrate metabolism > nucleotide sugar biosynthesis > UDP-L-arabinose biosynthesis > UDP-L-arabinose mutase (5)

Carbohydrate metabolism > nucleotide sugar biosynthesis > UDP-L-arabinose biosynthesis > UDP-D-xylose 4-epimerase (3):
- Horvu_MOREX_2H01G640200
- Horvu_MOREX_5H01G451700
- Horvu_MOREX_7H01G422300

Carbohydrate metabolism > nucleotide sugar biosynthesis > UDP-L-arabinose biosynthesis > salvage biosynthesis (2):
- Horvu_MOREX_7H01G577500
- Horvu_MOREX_6H01G135800

Carbohydrate metabolism > nucleotide sugar biosynthesis > UDP-L-arabinose biosynthesis > UDP-L-arabinose mutase (5):
- Horvu_MOREX_4H01G484400
- Horvu_MOREX_3H01G444400
- Horvu_MOREX_2H01G221800
- Horvu_MOREX_4H01G232600
- Horvu_MOREX_2H01G688200
